Organism: Clostridium colinum DSM 6011, genome GCF_940677205.1 (Clostridia); 4 of 7 orthologous groups of one pathway present.

- PncA, Ureidoacrylate amidohydrolase (COG1335; EC 3.5.1.110): NBW53_RS01205 (WP_250278307.1, 182 aa)
- RidA, Enamine deaminase RidA (COG0251; EC 3.5.99.10): NBW53_RS02675 (WP_250278580.1, 123 aa)
- YdfG, 3-hydroxy acid dehydrogenase (COG4221; 1.1.1.298;EC 1.1.1.381): NBW53_RS00105 (WP_284345818.1, 201 aa)
- RutF, NADH-flavin reductase (COG1853; EC 1.5.1.42): NBW53_RS02630 (WP_250278571.1, 188 aa)
Not found in this genome: SsuD (COG2141), NfnB (COG0778), UraA (COG2233)

Pathway or system: Pyrimidine degradation.
